A KEGG organism pathway
Organism: Campylobacter geochelonis (Prokaryotes > Bacteria > Campylobacterota > Campylobacter)
Derived from the reference map by orthology, which does not show that the pathway is active here.

## Reactions
* L-Glutamate => L-Glutamyl 5-phosphate. ATP + L-Glutamate <=> ADP + L-Glutamyl 5-phosphate (R00239, EC 2.7.2.11). Catalysed by glutamate 5-kinase: proB (CGEO_0356).
* L-Glutamyl 5-phosphate => L-Glutamate 5-semialdehyde. L-Glutamate 5-semialdehyde + Orthophosphate + NADP+ <=> L-Glutamyl 5-phosphate + NADPH + H+ (R03313, EC 1.2.1.41). Catalysed by glutamate-5-semialdehyde dehydrogenase: proA (CGEO_1135).

Name of this pathway: Carbapenem biosynthesis - Campylobacter geochelonis
KEGG pathway cgeo00332
Class: Metabolism > Biosynthesis of other secondary metabolites

Carbapenems are broad-spectrum beta-lactam antibiotics, which are often considered as the antibiotics of last resort. A naturally occurring carbapenem, thienamycin, was first discovered in Streptomyces cattleya. This diagram shows how a simple carbapenem, carbapenem-3-carboxylate, is synthesized from malonyl-CoA and pyrroline-5-carboxylate. For structurally complex carbapenems, such as thienamycin, olivanic acid, epi-thienamycin and carbapenems of the OA-6129 group, uncertainty remains about the mechanism and timing for the inversion of the C-5 carbapenam bridgehead, the desaturation of the C-2/C-3 bond and the attachment of the C-2 and C-6 side chains.
